Nucleotide Metabolism in Clostridium hungatei DSM 14427
Subsystem of EMBL GEMs Clostridium hungatei DSM 14427, a genome-scale metabolic model of Clostridium hungatei DSM 14427. It holds 4 reactions and 4 genes.
The model file names no subsystems; reactions are grouped by the subsystem or pathway that their identifiers have in BiGG, VMH, KEGG or MetaCyc, so a group may be only a fragment of its pathway.

- AMP + Inorganic triphosphate ⇌ ADP + Diphosphate in the cytosol. Adenylate kinase (Inorganic triphosphate) (EC 2.7.4.3), encoded by WP_080065579.1.
- CMP + H+ + H2O → Ammonium + UMP in the cytosol. CMP deaminase (EC 3.5.4.12), encoded by WP_080063857.1.
- ATP + Ammonium + UTP → ADP + CTP + 2 H+ + Phosphate in the cytosol. CTP synthase  NH3 (EC 6.3.4.2), encoded by WP_080063807.1.
- H+ + H2O + 5-Methylcytosine ⇌ Ammonium + Thymine in the cytosol. 5-Methylcytosine aminohydrolase (EC 3.5.4.1), encoded by WP_080066095.1.